Carbapenem biosynthesis - Erysipelotrichaceae bacterium I46
KEGG pathway erb00332
Organism: Erysipelotrichaceae bacterium I46 (Prokaryotes > Bacteria > other Bacillota > unclassified Erysipelotrichaceae)
Projected from a reference pathway through KEGG orthologs, so not all of it need apply to this organism.
Class: Metabolism > Biosynthesis of other secondary metabolites

## Reactions
  L-Glutamate => L-Glutamyl 5-phosphate. ATP + L-Glutamate <=> ADP + L-Glutamyl 5-phosphate (R00239, EC 2.7.2.11). Catalysed by glutamate 5-kinase: A4V01_16680.
  L-Glutamyl 5-phosphate => L-Glutamate 5-semialdehyde. L-Glutamate 5-semialdehyde + Orthophosphate + NADP+ <=> L-Glutamyl 5-phosphate + NADPH + H+ (R03313, EC 1.2.1.41). Catalysed by glutamate-5-semialdehyde dehydrogenase: A4V01_16685.
